Organism: Sus scrofa

Receptors in cell-cell communication lists:
IL10RB: listed by ConnectomeDB2025; inferred from the human pair; PMID 20061404
IL20RA: listed by ConnectomeDB2025; inferred from the human pair; PMID 11564763, 11706020, 12351624, 20061404
IL20RB: listed by ConnectomeDB2025; inferred from the human pair; PMID 11564763, 11706020, 12351624, 20061404
IL22RA1: listed by ConnectomeDB2025; inferred from the human pair; PMID 11564763, 11706020, 12351624

Ligand: IL24